Clusters of the STRING functional association network
Organism: Capsella rubella

Mixed, incl. P-type ATPase, subfamily IIIA, and Amb_all: R0FMM6_9BRAS, R0FN64_9BRAS, R0GY19_9BRAS, R0H6G2_9BRAS, R0HSX9_9BRAS, R0HTH6_9BRAS, R0I9U1_9BRAS
Mixed, incl. SCAMP family, and Purple acid phosphatase-like: R0F583_9BRAS, R0FAA1_9BRAS, R0H904_9BRAS, R0I423_9BRAS, R0I5E2_9BRAS
Mixed, incl. Ferrous iron transport protein B, and Fasciclin-like arabinogalactan protein, group A: R0F9B7_9BRAS, R0FD86_9BRAS, R0H066_9BRAS, R0H0U8_9BRAS, R0H3B0_9BRAS, R0H718_9BRAS, R0H7H8_9BRAS, R0HK58_9BRAS, R0I883_9BRAS, R0IMA5_9BRAS
Mixed, incl. Ferrous iron transport protein B, and Fasciclin-like arabinogalactan protein, group A: R0FD86_9BRAS, R0H066_9BRAS, R0H3B0_9BRAS, R0I883_9BRAS, R0IMA5_9BRAS
tRNA synthetases class I (W and Y), and Class I and II aminoacyl-tRNA synthetase, tRNA-binding arm: R0FDH2_9BRAS, R0FX59_9BRAS, R0G3T8_9BRAS, R0GI02_9BRAS, R0GP28_9BRAS, R0GUR6_9BRAS, R0H6Z1_9BRAS, R0HCL4_9BRAS, R0HIV4_9BRAS, R0HLY9_9BRAS, R0I0J0_9BRAS, R0I1M5_9BRAS
Tryptophan-tRNA ligase, and Serine-tRNA ligase, type1: R0GI02_9BRAS, R0GP28_9BRAS, R0H6Z1_9BRAS, R0HCL4_9BRAS, R0HLY9_9BRAS, R0I0J0_9BRAS
Mixed, incl. Extensin domain, and Kelch motif: R0F0L2_9BRAS, R0F4E9_9BRAS, R0F9C8_9BRAS, R0F9Z6_9BRAS, R0FZU7_9BRAS, R0GZF0_9BRAS
Mixed, incl. FBD domain, and Plant calmodulin-binding domain: R0EVE3_9BRAS, R0EVJ5_9BRAS, R0EVY2_9BRAS, R0EZ45_9BRAS, R0F0C3_9BRAS, R0F284_9BRAS, R0F3J5_9BRAS, R0F978_9BRAS, R0FER9_9BRAS, R0FFB5_9BRAS, R0FLG7_9BRAS, R0FNM7_9BRAS, R0FNU8_9BRAS, R0FQD7_9BRAS, R0FRM0_9BRAS, R0FU08_9BRAS, R0FWK4_9BRAS, R0FX14_9BRAS, R0FYC8_9BRAS, R0G4H6_9BRAS, R0G7D4_9BRAS, R0G9C0_9BRAS, R0GD18_9BRAS, R0GDN1_9BRAS, R0GF54_9BRAS, R0GK61_9BRAS, R0GKU5_9BRAS, R0GL34_9BRAS, R0GLT1_9BRAS, R0GVY8_9BRAS, R0GW73_9BRAS, R0H217_9BRAS, R0H2R4_9BRAS, R0H684_9BRAS, R0H6L5_9BRAS, R0HAR0_9BRAS, R0HE49_9BRAS, R0HFZ8_9BRAS, R0HHP2_9BRAS, R0HI96_9BRAS, R0HJM5_9BRAS, R0HKV5_9BRAS, R0HLA3_9BRAS, R0HLK8_9BRAS, R0HMV9_9BRAS, R0HND5_9BRAS, R0HNE4_9BRAS, R0HNR7_9BRAS, R0HQE2_9BRAS, R0HY37_9BRAS, R0HY44_9BRAS, R0HYY0_9BRAS, R0HZE9_9BRAS, R0I235_9BRAS, R0I6W6_9BRAS, R0I791_9BRAS, R0I884_9BRAS, R0I8Z4_9BRAS, R0IBI9_9BRAS, R0IQL1_9BRAS
Mostly uncharacterized, incl. Plant calmodulin-binding domain, and Protein WVD2-like 7: R0EVE3_9BRAS, R0EVY2_9BRAS, R0EZ45_9BRAS, R0F0C3_9BRAS, R0F284_9BRAS, R0F978_9BRAS, R0FER9_9BRAS, R0FFB5_9BRAS, R0FLG7_9BRAS, R0FNM7_9BRAS, R0FNU8_9BRAS, R0FQD7_9BRAS, R0FRM0_9BRAS, R0FU08_9BRAS, R0FWK4_9BRAS, R0FX14_9BRAS, R0FYC8_9BRAS, R0G4H6_9BRAS, R0G7D4_9BRAS, R0G9C0_9BRAS, R0GD18_9BRAS, R0GDN1_9BRAS, R0GKU5_9BRAS, R0GL34_9BRAS, R0GVY8_9BRAS, R0GW73_9BRAS, R0H217_9BRAS, R0H2R4_9BRAS, R0H684_9BRAS, R0H6L5_9BRAS, R0HAR0_9BRAS, R0HE49_9BRAS, R0HFZ8_9BRAS, R0HHP2_9BRAS, R0HI96_9BRAS, R0HKV5_9BRAS, R0HMV9_9BRAS, R0HND5_9BRAS, R0HNR7_9BRAS, R0HY37_9BRAS, R0HY44_9BRAS, R0HYY0_9BRAS, R0I235_9BRAS, R0I6W6_9BRAS, R0I791_9BRAS, R0I884_9BRAS, R0IBI9_9BRAS, R0IQL1_9BRAS
Mostly uncharacterized, incl. Plant calmodulin-binding domain, and Plant protein of unknown function: R0EVE3_9BRAS, R0EZ45_9BRAS, R0F0C3_9BRAS, R0FER9_9BRAS, R0FLG7_9BRAS, R0FNU8_9BRAS, R0FQD7_9BRAS, R0FRM0_9BRAS, R0FU08_9BRAS, R0FWK4_9BRAS, R0FX14_9BRAS, R0FYC8_9BRAS, R0G7D4_9BRAS, R0GD18_9BRAS, R0GKU5_9BRAS, R0GL34_9BRAS, R0GVY8_9BRAS, R0H2R4_9BRAS, R0HAR0_9BRAS, R0HI96_9BRAS, R0HMV9_9BRAS, R0HND5_9BRAS, R0HY37_9BRAS, R0HY44_9BRAS, R0HYY0_9BRAS, R0I235_9BRAS, R0I6W6_9BRAS, R0I791_9BRAS, R0I884_9BRAS, R0IBI9_9BRAS, R0IQL1_9BRAS
Mostly uncharacterized, incl. Regulation of DNA binding, and PLD-regulated protein1-like: R0EVE3_9BRAS, R0F0C3_9BRAS, R0FQD7_9BRAS, R0FU08_9BRAS, R0GKU5_9BRAS, R0GVY8_9BRAS, R0H2R4_9BRAS, R0HI96_9BRAS, R0HMV9_9BRAS, R0HY37_9BRAS, R0HY44_9BRAS, R0HYY0_9BRAS, R0I235_9BRAS, R0I6W6_9BRAS, R0I791_9BRAS, R0IQL1_9BRAS
Mostly uncharacterized, incl. Regulation of DNA binding, and PLD-regulated protein1-like: R0FQD7_9BRAS, R0FU08_9BRAS, R0GVY8_9BRAS, R0H2R4_9BRAS, R0HI96_9BRAS, R0HMV9_9BRAS, R0HY37_9BRAS, R0HY44_9BRAS, R0I235_9BRAS, R0I6W6_9BRAS, R0IQL1_9BRAS
Mixed, incl. PLD-regulated protein1-like, and Plant calmodulin-binding domain: R0FQD7_9BRAS, R0FU08_9BRAS, R0GVY8_9BRAS, R0HY37_9BRAS, R0I6W6_9BRAS
Mixed, incl. Protein POLAR-like, and Myosin-binding protein: R0EVE3_9BRAS, R0F0C3_9BRAS, R0GKU5_9BRAS, R0HYY0_9BRAS, R0I791_9BRAS
Mostly uncharacterized, incl. Protein WVD2-like 7, and Protein BIG GRAIN 1-like: R0EZ45_9BRAS, R0FER9_9BRAS, R0FLG7_9BRAS, R0FNU8_9BRAS, R0FRM0_9BRAS, R0FWK4_9BRAS, R0FX14_9BRAS, R0FYC8_9BRAS, R0G7D4_9BRAS, R0GD18_9BRAS, R0GL34_9BRAS, R0HAR0_9BRAS, R0HND5_9BRAS, R0I884_9BRAS, R0IBI9_9BRAS
Mixed, incl. Plant calmodulin-binding domain, and Wall-associated receptor kinase C-terminal: R0FWK4_9BRAS, R0FYC8_9BRAS, R0G7D4_9BRAS, R0HAR0_9BRAS, R0IBI9_9BRAS
Mixed, incl. Protein BIG GRAIN 1-like, and DUF761-associated sequence motif: R0FER9_9BRAS, R0FLG7_9BRAS, R0GD18_9BRAS, R0GL34_9BRAS, R0HND5_9BRAS
Mostly uncharacterized, incl. Protein EARLY FLOWERING 3-like, and Calmodulin binding protein PICBP-like: R0EVY2_9BRAS, R0F284_9BRAS, R0F978_9BRAS, R0FFB5_9BRAS, R0FNM7_9BRAS, R0G4H6_9BRAS, R0G9C0_9BRAS, R0GDN1_9BRAS, R0GW73_9BRAS, R0H684_9BRAS, R0HE49_9BRAS, R0HFZ8_9BRAS, R0HHP2_9BRAS
Mixed, incl. Protein EARLY FLOWERING 3-like, and Calmodulin binding protein PICBP-like: R0EVY2_9BRAS, R0F978_9BRAS, R0G4H6_9BRAS, R0GW73_9BRAS, R0HE49_9BRAS, R0HFZ8_9BRAS
Mostly uncharacterized, incl. Protein LAX PANICLE 2-like, and Transcription factor SAC51-like: R0EVJ5_9BRAS, R0F3J5_9BRAS, R0GF54_9BRAS, R0GK61_9BRAS, R0GLT1_9BRAS, R0HJM5_9BRAS, R0HLA3_9BRAS, R0HLK8_9BRAS, R0HNE4_9BRAS, R0HQE2_9BRAS, R0HZE9_9BRAS, R0I8Z4_9BRAS
Mixed, incl. Protein LAX PANICLE 2-like, and Protein of unknown function DUF3527: R0F3J5_9BRAS, R0GLT1_9BRAS, R0HNE4_9BRAS, R0HQE2_9BRAS, R0I8Z4_9BRAS
Mixed, incl. Establishment of spindle orientation, and Protein LONGIFOLIA 1/2: R0FM35_9BRAS, R0GNB8_9BRAS, R0GNL1_9BRAS, R0GYL1_9BRAS, R0H5A5_9BRAS, R0I1J1_9BRAS
Glycyl-tRNA synthetase, and alanine-tRNA ligase activity: R0GYI3_9BRAS, R0HK00_9BRAS, R0HLM5_9BRAS, R0HQ67_9BRAS, R0I107_9BRAS, R0IRA8_9BRAS
Mixed, incl. Contains conserved Gly-Tyr-Phe residues, and DUF761-associated sequence motif: R0F409_9BRAS, R0GUA8_9BRAS, R0HMU6_9BRAS, R0HWX3_9BRAS, R0HY34_9BRAS, R0I410_9BRAS, R0I946_9BRAS
Mostly uncharacterized, incl. Protein of unknown function DUF724, and Protein kinase C-activating G protein-coupled receptor signaling pathway: R0EVR9_9BRAS, R0EYG3_9BRAS, R0FNI8_9BRAS, R0FPG1_9BRAS, R0GA33_9BRAS, R0GMX2_9BRAS, R0HKL1_9BRAS, R0I504_9BRAS, R0IBV8_9BRAS, R0ID04_9BRAS, R0IMG4_9BRAS
Mixed, incl. Protein of unknown function DUF724, and Protein kinase C-activating G protein-coupled receptor signaling pathway: R0FNI8_9BRAS, R0GMX2_9BRAS, R0HKL1_9BRAS, R0I504_9BRAS, R0IBV8_9BRAS, R0IMG4_9BRAS
Protein of unknown function DUF3527, and FBD domain: R0EZD8_9BRAS, R0FN75_9BRAS, R0FV17_9BRAS, R0GR98_9BRAS, R0H450_9BRAS
Mixed, incl. DUF761-associated sequence motif , and Domain of unknown function DUF4005: R0GMX9_9BRAS, R0GXN7_9BRAS, R0HJR7_9BRAS, R0HYT9_9BRAS, R0I6L9_9BRAS, R0IMK6_9BRAS
Hsp20/alpha crystallin family, and FBD domain: R0GJR3_9BRAS, R0GVQ7_9BRAS, R0GZH3_9BRAS, R0I0R6_9BRAS, R0ICF4_9BRAS
Mixed, incl. Leucine Rich Repeat, and Protein of unknown function DUF761, plant: R0EUC8_9BRAS, R0EV55_9BRAS, R0EWW2_9BRAS, R0EYW0_9BRAS, R0EZB9_9BRAS, R0EZD4_9BRAS, R0EZS4_9BRAS, R0F1Q6_9BRAS, R0F7B3_9BRAS, R0F9Q1_9BRAS, R0FF69_9BRAS, R0FGN9_9BRAS, R0FIS3_9BRAS, R0FIV8_9BRAS, R0FQG3_9BRAS, R0FQH1_9BRAS, R0FRX0_9BRAS, R0G095_9BRAS, R0G0W4_9BRAS, R0G7Q2_9BRAS, R0G833_9BRAS, R0G840_9BRAS, R0G942_9BRAS, R0G954_9BRAS, R0GB54_9BRAS, R0GBX7_9BRAS, R0GCG1_9BRAS, R0GDA5_9BRAS, R0GEP5_9BRAS, R0GGF9_9BRAS, R0GKB5_9BRAS, R0GM98_9BRAS, R0GMD3_9BRAS, R0GU16_9BRAS, R0GXB5_9BRAS, R0GZC1_9BRAS, R0H1G1_9BRAS, R0H8A5_9BRAS, R0H8V9_9BRAS, R0H9I3_9BRAS, R0HD06_9BRAS, R0HDA7_9BRAS, R0HQ50_9BRAS, R0I647_9BRAS, R0I6R0_9BRAS, R0I8B3_9BRAS, R0I8N8_9BRAS, R0I8T3_9BRAS, R0IA21_9BRAS, R0ICF7_9BRAS, R0IEI2_9BRAS, R0IFP7_9BRAS, R0IG04_9BRAS, R0IH17_9BRAS, R0IMZ6_9BRAS, R0IP60_9BRAS
Mixed, incl. Leucine Rich Repeat, and Protein of unknown function DUF761, plant: R0EV55_9BRAS, R0EWW2_9BRAS, R0EYW0_9BRAS, R0EZB9_9BRAS, R0EZD4_9BRAS, R0EZS4_9BRAS, R0F1Q6_9BRAS, R0F7B3_9BRAS, R0F9Q1_9BRAS, R0FF69_9BRAS, R0FGN9_9BRAS, R0FIS3_9BRAS, R0FIV8_9BRAS, R0FQG3_9BRAS, R0FQH1_9BRAS, R0FRX0_9BRAS, R0G095_9BRAS, R0G0W4_9BRAS, R0G7Q2_9BRAS, R0G833_9BRAS, R0G942_9BRAS, R0G954_9BRAS, R0GB54_9BRAS, R0GBX7_9BRAS, R0GCG1_9BRAS, R0GDA5_9BRAS, R0GEP5_9BRAS, R0GGF9_9BRAS, R0GKB5_9BRAS, R0GM98_9BRAS, R0GMD3_9BRAS, R0GU16_9BRAS, R0GXB5_9BRAS, R0GZC1_9BRAS, R0H1G1_9BRAS, R0H8A5_9BRAS, R0H9I3_9BRAS, R0HD06_9BRAS, R0HDA7_9BRAS, R0HQ50_9BRAS, R0I647_9BRAS, R0I6R0_9BRAS, R0I8B3_9BRAS, R0I8N8_9BRAS, R0I8T3_9BRAS, R0IA21_9BRAS, R0ICF7_9BRAS, R0IEI2_9BRAS, R0IG04_9BRAS, R0IH17_9BRAS, R0IP60_9BRAS
Mixed, incl. Leucine Rich Repeat, and Protein of unknown function DUF1666: R0EV55_9BRAS, R0EWW2_9BRAS, R0EYW0_9BRAS, R0EZD4_9BRAS, R0EZS4_9BRAS, R0FF69_9BRAS, R0FIV8_9BRAS, R0FRX0_9BRAS, R0G095_9BRAS, R0G0W4_9BRAS, R0G7Q2_9BRAS, R0GB54_9BRAS, R0GCG1_9BRAS, R0GDA5_9BRAS, R0GEP5_9BRAS, R0GGF9_9BRAS, R0GKB5_9BRAS, R0GM98_9BRAS, R0GXB5_9BRAS, R0H1G1_9BRAS, R0H8A5_9BRAS, R0H9I3_9BRAS, R0HD06_9BRAS, R0I647_9BRAS, R0I8B3_9BRAS, R0I8N8_9BRAS, R0I8T3_9BRAS, R0ICF7_9BRAS, R0IEI2_9BRAS, R0IG04_9BRAS, R0IH17_9BRAS, R0IP60_9BRAS
Mostly uncharacterized, incl. Protein of unknown function DUF1666, and O-linked glycosylation of mucins: R0EYW0_9BRAS, R0EZS4_9BRAS, R0FRX0_9BRAS, R0G095_9BRAS, R0G0W4_9BRAS, R0G7Q2_9BRAS, R0GB54_9BRAS, R0GCG1_9BRAS, R0GDA5_9BRAS, R0GEP5_9BRAS, R0GGF9_9BRAS, R0GM98_9BRAS, R0GXB5_9BRAS, R0H1G1_9BRAS, R0H8A5_9BRAS, R0H9I3_9BRAS, R0HD06_9BRAS, R0I8B3_9BRAS, R0I8N8_9BRAS, R0I8T3_9BRAS, R0ICF7_9BRAS, R0IEI2_9BRAS, R0IG04_9BRAS, R0IH17_9BRAS, R0IP60_9BRAS
Mostly uncharacterized, incl. Protein of unknown function DUF1666, and O-linked glycosylation of mucins: R0EYW0_9BRAS, R0FRX0_9BRAS, R0G0W4_9BRAS, R0GCG1_9BRAS, R0GGF9_9BRAS, R0GXB5_9BRAS, R0H8A5_9BRAS, R0H9I3_9BRAS, R0HD06_9BRAS, R0I8T3_9BRAS, R0ICF7_9BRAS, R0IEI2_9BRAS, R0IG04_9BRAS, R0IH17_9BRAS, R0IP60_9BRAS
Mixed, incl. Protein of unknown function DUF3511, and Protein of unknown function DUF688: R0EYW0_9BRAS, R0H9I3_9BRAS, R0HD06_9BRAS, R0ICF7_9BRAS, R0IEI2_9BRAS, R0IG04_9BRAS
Mixed, incl. Domain of unknown function DUF4408, and Gnk2-homologous domain: R0FRX0_9BRAS, R0GCG1_9BRAS, R0I8T3_9BRAS, R0IH17_9BRAS, R0IP60_9BRAS
Mixed, incl. Protein of unknown function, DUF573, and LURP-one-related: R0EZS4_9BRAS, R0G095_9BRAS, R0G7Q2_9BRAS, R0GB54_9BRAS, R0GDA5_9BRAS, R0GEP5_9BRAS, R0GM98_9BRAS, R0H1G1_9BRAS, R0I8B3_9BRAS, R0I8N8_9BRAS
Mixed, incl. Protein of unknown function, DUF573, and LURP-one-related: R0EZS4_9BRAS, R0G095_9BRAS, R0G7Q2_9BRAS, R0GB54_9BRAS, R0H1G1_9BRAS
aspartyl-tRNA aminoacylation, and glutamyl-tRNA(Gln) amidotransferase complex: R0GHS6_9BRAS, R0GR72_9BRAS, R0GXA1_9BRAS, R0H3I6_9BRAS, GATB
Mostly uncharacterized, incl. Regulation of nucleus size, and Protein BIG GRAIN 1-like: R0F7B3_9BRAS, R0FGN9_9BRAS, R0FQG3_9BRAS, R0FQH1_9BRAS, R0G833_9BRAS, R0G954_9BRAS, R0GMD3_9BRAS, R0GU16_9BRAS, R0GZC1_9BRAS, R0HQ50_9BRAS, R0I6R0_9BRAS, R0IA21_9BRAS
